Amino acids and related molecules in Paenibacillus tianmuensis CGMCC 1 8946
Subsystem of EMBL GEMs Paenibacillus tianmuensis CGMCC 1 8946, a genome-scale metabolic model of Paenibacillus tianmuensis CGMCC 1 8946. It holds 26 reactions and 23 genes.
The model file names no subsystems; reactions are grouped by the subsystem or pathway that their identifiers have in BiGG, VMH, KEGG or MetaCyc, so a group may be only a fragment of its pathway.

1. Acetylornithine deacetylase (ACODA_1), EC 3.5.1.14, 3.5.1.16
   N2-Acetyl-L-ornithine + H2O => Acetate + L Ornithine  (cytosol)

2. N6 acetyl LL 2 6 diaminoheptanedioate amidohydrolase (ADPDA)
   H2O + N6 Acetyl LL 2 6 diaminopimelate <=> LL-2,6-Diaminoheptanedioate + Acetate  (cytosol)
   Genes: WP_090669999.1

3. Ornithine carbamoyltransferase (OCBT_1), EC 2.1.3.3
   Carbamoyl phosphate + L Ornithine <=> L-Citrulline + H+ + Phosphate  (cytosol)
   Genes: WP_090674326.1

4. Ornithine transaminase (ORNTA_1), EC 2.6.1.13
   2-Oxoglutarate + L Ornithine => L-Glutamate + L-Glutamate 5-semialdehyde  (cytosol)
   Genes: WP_090667408.1

5. Acetyl L L diaminopimelate aminotransferase (APTA1i)
   L-Glutamate + N Acetyl L 2 amino 6 oxopimelate => 2-Oxoglutarate + N6 Acetyl LL 2 6 diaminopimelate  (cytosol)
   Genes: WP_090669996.1

6. Histidinol phosphate transaminase (HSTPTr), EC 2.6.1.9
   L-Glutamate + 3-(Imidazol-4-yl)-2-oxopropyl phosphate => 2-Oxoglutarate + H+ + L-Histidinol phosphate  (cytosol)
   Genes: WP_090665856.1 or WP_090674144.1

7. Ornithine transacetylase (ORNTAC_1), EC 2.3.1.35
   N2-Acetyl-L-ornithine + L-Glutamate <=> N-Acetyl-L-glutamate + L Ornithine  (cytosol)
   Genes: WP_090674331.1

8. Tetrahydrodipicolinate acetyltransferase (APATi), EC 2.3.1.-, 2.3.1.89
   Acetyl-CoA + H2O + 2,3,4,5-Tetrahydrodipicolinate => CoA + N Acetyl L 2 amino 6 oxopimelate  (cytosol)
   Genes: WP_090670002.1

9. Arginase (ARGN_1), EC 3.5.3.1
   L-Arginine + H2O => Urea + L Ornithine  (cytosol)
   Genes: WP_090667411.1

10. D alanyl aminopeptidase (DAAOP), EC 3.4.13.22
   D-Alanyl-D-alanine + H2O => 2 D-Alanine  (extracellular space)
   Genes: WP_090674958.1

11. Dihydroxy acid dehydratase  2 3 dihydroxy 3 methylpentanoate (DHAD3)
   (R)-2,3-Dihydroxy-3-methylpentanoate => H2O + R 2 Oxo 3 methylpentanoate  (cytosol)
   Genes: WP_090670900.1

12. Isoleucine dehydrogenase (ILEDHr), EC 1.4.1.20, 1.4.1.9
   H2O + L-Isoleucine + NAD+ <=> H+ + NADH + Ammonium + R 2 Oxo 3 methylpentanoate  (cytosol)
   Genes: WP_090670882.1

13. 2 3 diketo 5 methylthiopentyl 1 phosphate enolase (DM1PE), EC 3.1.3.77, 5.3.2.5
   2,3-diketo-5-methylthio-1-phosphopentane <=> H+ + 2 hydroxy 3 keto 5 methylthiopentenyl 1 phosphate  (cytosol)
   Genes: WP_090670035.1

14. 2 hydroxy 3 keto 5 methylthiopentenyl 1 phosphate phophatase (HKM1PP)
   H2O + 2 hydroxy 3 keto 5 methylthiopentenyl 1 phosphate => H+ + Phosphate + 1 2 dihydroxy 3 keto 5 methylthiopentene  (cytosol)
   Genes: WP_090670032.1

15. Imidazole glycerol 3 phosphate synthase (IG3PS_1), EC 2.4.2.-, 4.1.3.-, 4.3.2.
   L-Glutamine + 5-[(5-phospho-1-deoxyribulos-1-ylamino)methylideneamino]-1-(5-phosphoribosyl)imidazole-4-carboxamide => 5-Amino-1-(5-Phospho-D-ribosyl)imidazole-4-carboxamide + D-erythro-1-(Imidazol-4-yl)glycerol 3-phosphate + L-Glutamate + 2 H+  (cytosol)
   Genes: WP_090674141.1

16. Imidazoleglycerol phosphate dehydratase (IGPDH_1), EC 4.2.1.19
   D-erythro-1-(Imidazol-4-yl)glycerol 3-phosphate + H+ => H2O + 3-(Imidazol-4-yl)-2-oxopropyl phosphate  (cytosol)
   Genes: WP_090674146.1

17. Imidazolonepropionase (IZPN_1), EC 3.5.2, 3.5.2.7
   H2O + 4-Imidazolone-5-propanoate => N-Formimidoyl-L-glutamate  (cytosol)
   Genes: WP_090676860.1

18. Formimidoylglutamase (FGLU_1), EC 3.5.3.8
   H2O + N-Formimidoyl-L-glutamate => L-Glutamate + Formamide  (cytosol)
   Genes: WP_090672948.1

19. Methylmalonate semialdehyde dehydrogenase  acylating (MMSDHir)
   CoA + NAD+ + S Methylmalonate semialdehyde => CO2 + NADH + Propanoyl-CoA  (cytosol)

20. Phosphoribosyl AMP cyclohydrolase (PRAMPC_1), EC 3.5.4.19
   H+ + H2O + 1-(5-Phosphoribosyl)-AMP => 1-(5-Phosphoribosyl)-5-[(5-phosphoribosylamino)methylideneamino]imidazole-4-carboxamide  (cytosol)
   Genes: WP_090674139.1

21. 5 deoxyribos 5 ylhomocysteinase (RHCYS), EC 4.4.1.21
   H2O + S-Ribosyl-L-homocysteine => L-Homocysteine + D-Ribose  (cytosol)

22. O succinylhomoserine lyase  methanethiol (SHSL3), EC 4.2.99.9
   O-Succinyl-L-homoserine + Methanethiol => H+ + L-Methionine + Succinate  (cytosol)
   Genes: WP_090670812.1

23. L methionine S oxide reductase  H2O2 (METSR_S2)
   Hydrogen peroxide + L-Methionine => H2O + L Methionine S oxide  (cytosol)
   Genes: WP_090674846.1

24. L methionine S oxide reductase  trdrd (METSR_S1), EC 1.8.4.13, 1.8.4.14
   Reduced thioredoxin + L Methionine S oxide => H2O + L-Methionine + Oxidized thioredoxin  (cytosol)
   Genes: WP_090674846.1

25. Tryptophanase  L cysteine (TRPAS1), EC 4.4.1.1, 4.4.1.28, 4.4.1.8
   L-Cysteine + H2O => H+ + Hydrogen sulfide + Ammonium + Pyruvate  (cytosol)
   Genes: WP_090670943.1

26. 2 keto 4 methylthiobutyrate transamination (UNK5)
   L-Aspartate + 2-keto-4-methylthiobutyrate => L-Methionine + Oxaloacetate  (cytosol)
   Genes: WP_090670045.1